Target: NPY2R
Organism: Homo sapiens
Evidence: text mining, prediction, high-throughput screens or automatic expansion of pathway diagrams; not curated as such by hand
Identifier: P49146
Protein name: Neuropeptide Y receptor type 2

Text-mined or predicted regulation:
- GLI2 (Transcription activator GLI2) represses transcription of NPY2R [TFactS, DoRothEA confidence D; PMID 14691458]
- IRF1 (Interferon regulatory factor 1) induces transcription of NPY2R [ExTRI; PMID 23149563]
- SNAI1 (Zinc finger protein SNAI1) induces transcription of NPY2R [ExTRI; PMID 23149563]
- Transcription factors without a cited paper, each regulates transcription of NPY2R: CEBPA, CTCF, FOXA1 [PAZAR, DoRothEA confidence D]